# Homologous recombination - Cryptococcus neoformans var. grubii H99
KEGG pathway cng03440
Organism: Cryptococcus neoformans var. grubii H99 (Eukaryotes > Fungi > Basidiomycetes > Tremellomycetes)
Derived from the reference map by orthology, which does not show that the pathway is active here.
Only part of this genome's gene assignments is listed here.
Class: Genetic Information Processing > Replication and repair

[Interactions and regulation (reference wiring, genes placed by orthology)]
  CNAG_03265 [BRCA2] binds CNAG_06402 [SHFM1].

[Genes]
  CNAG_03167: CAMK/CAMKL/Chk1 protein kinase [K02216; EC 2.7.11.1]
  CNAG_03075: DNA polymerase delta subunit 3 [K03504]
  CNAG_05771: serine/threonine-protein kinase TEL1 [K04728; EC 2.7.11.1]
  CNAG_02233: serine/threonine-protein kinase ATR [K06640; EC 2.7.11.1]
  CNAG_01144: replication factor A1 [K07466]
  CNAG_03265: hypothetical protein [K08775]
  CNAG_03923: crossover junction endonuclease MUS81 [K08991; EC 3.1.22.-]
  CNAG_03813: replication factor A3 [K10740]
  CNAG_02771: DNA repair and recombination protein RAD54B [K10877; EC 5.6.2.-]
  CNAG_06402: 26S proteasome complex subunit DSS1 [K10881]
  CNAG_07970: crossover junction endonuclease EME1 [K10882; EC 3.1.22.-]
  CNAG_03654: ATP-dependent DNA helicase [K10901; EC 5.6.2.4]
  CNAG_03330: RecQ-mediated genome instability protein 1 [K10990]
  CNAG_04648: sister chromatid cohesion protein PDS5 [K11267]
